DNA damage response > nucleotide excision repair (NER) > transcription-coupled nucleotide excision repair (TC-NER) > DNA repair protein (CSB/ERCC6)
Glycine max, MapMan bin assignment (PLAZA 5.0)

Identifier: 14.6.2.2
Parent bin: DNA damage response > nucleotide excision repair (NER) > transcription-coupled nucleotide excision repair (TC-NER)

Genes assigned to this bin (2):
- LOC100820025 (protein CHROMATIN REMODELING 8)
- Glyma.10G038300
